# Cell cycle organisation > organelle division > plastid division > ARC5-recruitment factor (PDV)

Organism: Chara braunii
Source: MapMan bin assignment (PLAZA 5.0)

Genes assigned to this bin (1):
- CBR_g41289

Identifier: 13.6.1.4
Parent bin: Cell cycle organisation > organelle division > plastid division
